Pathway: Nitrogen metabolism - Globicephala melas (long-finned pilot whale)
KEGG pathway gmf00910
Organism: Globicephala melas (long-finned pilot whale) (Eukaryotes > Animals > Mammals > Artiodactyla)
Projected from a reference pathway through KEGG orthologs, so not all of it need apply to this organism.
Class: Metabolism > Energy metabolism

## Reactions
- Ammonia => Carbamoyl phosphate. 2 ATP + Ammonia + CO2 + H2O <=> 2 ADP + Orthophosphate + Carbamoyl phosphate (R00149, EC 6.3.4.16). Catalysed by carbamoyl-phosphate synthase (ammonia): CPS1 (115851269).
- Ammonia => L-Glutamine. ATP + L-Glutamate + Ammonia <=> ADP + Orthophosphate + L-Glutamine (R00253, EC 6.3.1.2). Catalysed by glutamine synthetase: GLUL (115847608).
- L-Glutamate <=> Ammonia. L-Glutamate + NAD+ + H2O <=> 2-Oxoglutarate + Ammonia + NADH + H+ (R00243, EC 1.4.1.3). Catalysed by glutamate dehydrogenase (NAD(P)+): 115844807, GLUD1 (115856471).
- L-Glutamate <=> Ammonia. L-Glutamate + NADP+ + H2O <=> 2-Oxoglutarate + Ammonia + NADPH + H+ (R00248, EC 1.4.1.3). Catalysed by glutamate dehydrogenase (NAD(P)+): 115844807, GLUD1.
- CO2 => HCO3-. HCO3- + H+ <=> CO2 + H2O (R10092, EC 4.2.1.1). Catalysed by carbonic anhydrase: CA13 (115843326), CA1 (115843327), CA3 (115843340), CA14 (115846938), CA5A (115848418), CA8 (115854994), CA7 (115857008), CA12 (115864833), CA6 (115865093), 115867823; carbonic anhydrase 2: CA2 (115843339); carbonic anhydrase 4: CA4 (115866375).
